# Base excision repair - Bartonella apihabitans
KEGG pathway bapa03410
Organism: Bartonella apihabitans (Prokaryotes > Bacteria > Alphaproteobacteria > Bartonella)
Derived from the reference map by orthology, which does not show that the pathway is active here.
Class: Genetic Information Processing > Replication and repair

Genes:
  BBC0178_014370: Exodeoxyribonuclease III [K01142; EC 3.1.11.2]
  BBC0178_021870: exodeoxyribonuclease-3 [K01142; EC 3.1.11.2]
  BBC0178_004810: DNA-3-methyladenine glycosylase I [K01246; EC 3.2.2.20]
  BBC0178_015070: DNA ligase (NAD+) [K01972; EC 6.5.1.2]
  BBC0178_000060: DNA polymerase I [K02335; EC 2.7.7.7]
  BBC0178_007270: A/G-specific DNA-adenine glycosylase [K03575; EC 3.2.2.31]
  BBC0178_003510: DNA-(apurinic or apyrimidinic site) lyase [K10563; EC 3.2.2.23, 4.2.99.18]
  BBC0178_001800: DNA-(apurinic or apyrimidinic site) lyase/endonuclease III [K10773; EC 3.2.2.-, 4.2.99.18]
  BBC0178_006560: DNA polymerase [K21929; EC 3.2.2.27]
  BBC0178_007750: DNA polymerase [K21929; EC 3.2.2.27]
  BBC0178_008090: uracil-DNA glycosylase, family 4 [K21929; EC 3.2.2.27]
